Mucin type O-Glycan biosynthesis in Pediculus humanus subsp. corporis
Subsystem of Path2Models BMID000000141466, a genome-scale metabolic model of Pediculus humanus subsp. corporis. It holds 2 reactions and 8 genes.
The model assigns no subsystems; reactions are grouped by the KEGG pathway of their KEGG reaction, so a group may be only a fragment of its pathway. Arrows are two-way because the pipeline did not curate directions.

1. MNXR59959_i, EC 2.4.1.122
   UDP + Peptide beta-D-galactosyl-(1->3)-N-acetyl-alpha-D-galactosaminyl-L-serine <-> MNXM5996 + UDP-alpha-D-galactose  (intracellular)
   Genes: Phum_PHUM258020

2. MNXR59958_i, EC 2.4.1.41
   UDP + MNXM5996 <-> UDP-N-acetyl-alpha-D-galactosamine + Protein serine  (intracellular)
   Genes: Phum_PHUM055320 or Phum_PHUM170220 or Phum_PHUM268270 or Phum_PHUM401800 or Phum_PHUM496390 or Phum_PHUM498070 or Phum_PHUM590070

Genes: Phum_PHUM055320, Phum_PHUM170220, Phum_PHUM268270, Phum_PHUM401800, Phum_PHUM496390, Phum_PHUM498070, Phum_PHUM590070, Phum_PHUM258020